Purine nucleoside salvage in Pseudoduganella guangdongensis

Class: Purine metabolism. Proteins placed by automatic annotation (unreviewed entries).

Other members. Genes: xapA (GTP41_04465, A0A6N9HD41)
